Formaldehyde degradation in Coniochaeta ligniaria NRRL 30616

Class: One-carbon metabolism. Proteins placed by automatic annotation (unreviewed entries).

Sub-pathway: formate from formaldehyde (glutathione route)
Step 1 of 3: S-(hydroxymethyl)glutathione synthase (EC 4.4.1.22). Genes: CONLIGDRAFT_717238 (A0A1J7IIJ2)
  S-(hydroxymethyl)glutathione = glutathione + formaldehyde [RHEA:22488]
